9305 (GEMsforTrophicLevels): Retinol metabolism
Organism: Sarcophilus harrisii
84 reactions and 94 genes.

- NADP+ + retinol => H+ + NADPH + retinal in the endoplasmic reticulum. NADP-Retinol Dehydrogenase (EC 1.1.1.300), encoded by DHRS3 or LOC100923904 or RDH10 or DHRS9 or RDH8 or LOC100923639.
- H2O + NAD+ + retinal => 2 H+ + NADH + retinoate in the endoplasmic reticulum. Retinal:NAD+ Oxidoreductase (EC 1.2.1.36), encoded by LOC100919222 or ALDH1A2 or LOC100918961 or LOC100918704.
- H+ + NADPH + O2 + retinoate => 18-hydroxy-all-trans-retinoate + H2O + NADP+ in the endoplasmic reticulum. HMR_6658 (EC 1.14.14.1), encoded by LOC100917074 or LOC100922197 or LOC100925276 or LOC111719596 or LOC100923691 or LOC111719567 or LOC100925532 or ENSSHAG00000004221 or LOC100916556 or LOC100931836 or LOC100913664 or LOC100934899 or LOC100918011 or LOC100929873 or LOC100926939 or LOC100916811 or LOC100935353 or LOC100931571 or ENSSHAG00000025993 or LOC116421952. PMID 12091498, 10823918.
- 9-cis-retinoate <=> retinoate in the endoplasmic reticulum. HMR_6660, no gene assigned. PMID 9647871.
- 13-cis-retinoate <=> retinoate in the endoplasmic reticulum. HMR_6662, no gene assigned. PMID 9647871.
- 13-cis-retinal + H2O + NAD+ <=> 2 H+ + NADH + retinoate in the endoplasmic reticulum. HMR_6674 (EC 1.2.1.36), encoded by LOC100919222 or ALDH1A2 or LOC100918961 or LOC100918704. PMID 10559215.
- H+ + NADPH + O2 + retinoate => 4-hydroxy-all-trans-retinoate + H2O + NADP+ in the endoplasmic reticulum. HMR_6701 (EC 1.14.-.-), encoded by LOC100934553.
- 4-hydroxy-all-trans-retinoate + H+ + NADPH + O2 => 4-oxo-all-trans-retinoate + 2 H2O + NADP+ in the endoplasmic reticulum. HMR_6703 (EC 1.14.-.-), encoded by LOC100926797.
- 4-hydroxy-all-trans-retinoate + UDP-glucuronate => H+ + rac-4-hydroxy-4-O-(beta-D-glucuronide)-all-trans-retinoate + UDP in the endoplasmic reticulum. HMR_6705 (EC 2.4.1.17), encoded by ENSSHAG00000000317 or LOC100919527.
- retinoate + UDP-glucuronate => retinoyl-glucuronide + UDP in the endoplasmic reticulum. HMR_8713 (EC 2.4.1.17), encoded by LOC100919527.
- H+ + NADPH + O2 + retinal => 4-OH-retinal + H2O + NADP+ in the endoplasmic reticulum. HMR_6649 (EC 1.14.14.1), encoded by LOC116421952. PMID 9647871.
- retinal => 9-cis-retinal in the endoplasmic reticulum. HMR_6650, encoded by RBP2 or RBP1. PMID 9647871.
- 9-cis-retinal + H2O + NAD+ <=> 9-cis-retinoate + 2 H+ + NADH in the endoplasmic reticulum. HMR_6652 (EC 1.2.1.36), encoded by LOC100919222 or ALDH1A2 or LOC100918961 or LOC100918704. PMID 11007799, 11279029, 10559215.
- 9-cis-retinoate + NADPH + O2 => 4-oxo-9-cis-retinoate + H+ + H2O + NADP+ in the endoplasmic reticulum. HMR_6665 (EC 1.14.-.-), encoded by LOC100926797. PMID 12091498, 10823918.
- 4-oxo-9-cis-retinoate + UDP-glucuronate => 4-oxo-9-cis-retinoyl-beta-glucuronide + UDP in the endoplasmic reticulum. HMR_6669 (EC 2.4.1.17), encoded by ENSSHAG00000000317 or LOC100919527. PMID 8295481.
- 9-cis-retinoate + UDP-glucuronate => 9-cis-retinoyl-beta-D-glucuronide + UDP in the endoplasmic reticulum. HMR_6667 (EC 2.4.1.17), encoded by ENSSHAG00000000317 or LOC100919527. PMID 8295481.
- 9-cis-retinal + H+ + NADPH + O2 => 4-OH-9-cis-retinal + H2O + NADP+ in the endoplasmic reticulum. HMR_6654 (EC 1.14.14.1), encoded by LOC116421952. PMID 9647871.
- 4-OH-9-cis-retinal + H+ + NADPH + O2 => 4-oxo-9-cis-retinal + 2 H2O + NADP+ in the endoplasmic reticulum. HMR_6656 (EC 1.14.14.1), encoded by LOC116421952.
- 13-cis-retinal <=> retinal in the endoplasmic reticulum. HMR_6673, no gene assigned. PMID 9647871.
- NAD+ + retinol => H+ + NADH + retinal in the endoplasmic reticulum. Alcohol Dehydrogenase (EC 1.1.1.1, 1.1.1.105), encoded by LOC100926600 or LOC100920753 or LOC100928233 or LOC100931687 or LOC100921013 or RDH5 or LOC100927996 or ADHFE1 or ENSSHAG00000031751.
- H+ + NADPH + O2 + retinol => 4-hydroxyvitamin A1 + H2O + NADP+ in the endoplasmic reticulum. HMR_6642 (EC 1.14.-.-), encoded by LOC100926797. PMID 9581846.
- 9-cis-retinal + H+ + NADH <=> 9-cis-retinol + NAD+ in the cytosol. HMR_6644 (EC 1.1.1.105), encoded by ENSSHAG00000001470 or LOC100931687 or RDH5 or LOC100927996 or RBP3 or LOC100913817 or RLBP1.
- 9-cis-retinal + H+ + NADPH + O2 => 4-OH-9-cis-retinal + H2O + NADP+ in the cytosol. HMR_6653 (EC 1.14.14.1), encoded by LOC116421952. PMID 9647871.
- 4-OH-9-cis-retinal + H+ + NADPH + O2 => 4-oxo-9-cis-retinal + 2 H2O + NADP+ in the cytosol. HMR_6655 (EC 1.14.14.1), encoded by LOC116421952.
- 9,13-cis-retinoate <=> 9-cis-retinoate in the cytosol. HMR_6663 (EC 5.-.-.-), no gene assigned. PMID 9380738.
- 9-cis-retinoate <=> retinoate in the cytosol. HMR_6659, no gene assigned. PMID 9647871.
- H+ + NADPH + O2 + retinoate => 18-hydroxy-all-trans-retinoate + H2O + NADP+ in the cytosol. HMR_6657 (EC 1.14.14.1), encoded by LOC100917074 or LOC100922197 or LOC100925276 or LOC111719596 or LOC100923691 or LOC111719567 or LOC100925532 or ENSSHAG00000004221 or LOC100916556 or LOC100931836 or LOC100913664 or LOC100934899 or LOC100918011 or LOC100929873 or LOC100926939 or LOC100916811 or LOC100935353 or LOC100931571 or ENSSHAG00000025993 or LOC116421952. PMID 12091498, 10823918.
- H+ + NADPH + O2 + retinoate => 4-hydroxy-all-trans-retinoate + H2O + NADP+ in the cytosol. HMR_6700 (EC 1.14.-.-), encoded by LOC100934553.
- 4-hydroxy-all-trans-retinoate + H+ + NADPH + O2 => 4-oxo-all-trans-retinoate + 2 H2O + NADP+ in the cytosol. HMR_6702 (EC 1.14.-.-), encoded by LOC100926797.
- 4-hydroxy-all-trans-retinoate + UDP-glucuronate => H+ + rac-4-hydroxy-4-O-(beta-D-glucuronide)-all-trans-retinoate + UDP in the cytosol. HMR_6704 (EC 2.4.1.17), encoded by ENSSHAG00000000317 or LOC100919527.
- 2 H+ + NADPH + retinoate <=> H2O + NADP+ + retinal in the cytosol. HMR_8698, no gene assigned.
- H2O + NAD+ + retinal => 2 H+ + NADH + retinoate in the cytosol. HMR_6646 (EC 1.2.1.36), encoded by LOC100919222 or ALDH1A2 or LOC100918961 or LOC100918704.
- O2 + 2 retinoate => 2 4-oxo-13-cis-retinoate in the cytosol. HMR_8703, no gene assigned.
- 13-cis-oxo-retinoate <=> 4-oxo-13-cis-retinoate in the cytosol. HMR_8704, no gene assigned.
- ATP + CoA + retinoate => AMP + PPi + retinoyl-CoA in the cytosol. HMR_8712, no gene assigned.
- H+ + NADPH + O2 + retinal => 4-OH-retinal + H2O + NADP+ in the cytosol. HMR_6648 (EC 1.14.14.1), encoded by LOC116421952. PMID 9647871.
- retinal => 11-cis-retinal in the cytosol. HMR_6651, encoded by RBP2 or RBP1.
- 11-cis-retinal + H+ + NADH <=> 11-cis-retinol + NAD+ in the cytosol. HMR_6638 (EC 1.1.1.105), encoded by ENSSHAG00000001470 or LOC100931687 or RDH5 or LOC100927996 or RBP3 or LOC100913817 or RLBP1.
- 11-cis-retinol + PC-LD pool => 1-lysolecithin pool + retinyl-ester in the cytosol. HMR_6639 (EC 2.3.1.135, 2.3.1.75), encoded by AWAT1 or AWAT2 or RBP2 or RBP1 or LRAT or DGAT1 or DGAT2.
- H2O + retinyl-ester => H+ + retinol + fatty acid pool in the cytosol. HMR_6636 (EC 3.1.1.1, 3.1.1.3), encoded by ENSSHAG00000000745 or LOC100931141 or LOC100925057 or PNPLA3 or LOC100929190 or LOC100930838 or LIPG or LOC100922782 or LIPC or CEL or DAGLB or PNPLA4 or RBP4 or LOC100920499 or PNLIPRP1 or DAGLA or PNPLA2 or ENSSHAG00000027628 or LOC100929283.
- NADP+ + retinol => H+ + NADPH + retinal in the cytosol. HMR_6630 (EC 1.1.1.300), encoded by DHRS3 or LOC100923904 or RDH10 or DHRS9 or RDH8 or LOC100923639.
- 13-cis-retinal <=> retinal in the cytosol. HMR 6672, no gene assigned. PMID 9647871.
- APE + H+ + H2O <=> PE-LD pool + retinal in the cytosol. HMR_6690, no gene assigned.
- A2PE-H2 + H2O <=> APE + H+ + retinal in the cytosol. HMR_6691, no gene assigned.
- 9-cis-retinal <=> retinal in the cytosol. HMR_8702, no gene assigned.
- NAD+ + retinol => H+ + NADH + retinal in the cytosol. HMR_6631 (EC 1.1.1.1, 1.1.1.105), encoded by LOC100926600 or LOC100920753 or LOC100928233 or LOC100931687 or LOC100921013 or RDH5 or LOC100927996 or ADHFE1 or ENSSHAG00000031751.
- NADPH + O2 + retinol => 4-oxoretinol + H+ + H2O + NADP+ in the cytosol. HMR_6634 (EC 1.14.-.-), encoded by LOC100934553.
- PC-LD pool + retinol => 1-lysolecithin pool + retinyl-ester in the cytosol. HMR_6635 (EC 2.3.1.135, 2.3.1.75), encoded by AWAT1 or AWAT2 or RBP2 or RBP1 or LRAT or DGAT1 or DGAT2.
- H2O + retinyl-ester => 11-cis-retinol + H+ + fatty acid pool in the cytosol. HMR_6637 (EC 3.1.1.64), encoded by RPE65.
- 11-cis-retinol + palmitoyl-CoA <=> 11-cis-retinyl-palmitate + CoA in the cytosol. HMR_6671 (EC 2.3.1.75, 2.3.1.76, 2.3.1.135), encoded by AWAT1 or AWAT2 or LRAT or DGAT1 or DGAT2.
- 11-cis-retinal + H+ + NADPH <=> 11-cis-retinol + NADP+ in the cytosol. HMR_8709 (EC 1.1.1.105), encoded by ENSSHAG00000001470 or LOC100931687 or RDH5 or LOC100927996 or RBP3 or LOC100913817 or RLBP1.
- 11-cis-retinol <=> retinol in the cytosol. HMR_8711, no gene assigned.
- retinol => anhydroretinol + H2O in the cytosol. HMR_6640 (EC 4.2.1.-), encoded by RPP14. PMID 9581846.
- H+ + NADPH + O2 + retinol => 4-hydroxyvitamin A1 + H2O + NADP+ in the cytosol. HMR_6641 (EC 1.14.-.-), encoded by LOC100926797. PMID 9581846.
- retinol => 9-cis-retinol in the cytosol. HMR_6643, encoded by RBP2 or RBP1.
- retinol => 13-cis-retinol in the cytosol. HMR_6645, encoded by RBP2 or RBP1.
- 13-cis-retinal + H+ + NADH <=> 13-cis-retinol + NAD+ in the cytosol. HMR_8710 (EC 1.1.1.315), encoded by RDH5.
- 9-cis-retinoate + NADPH + O2 => 4-oxo-9-cis-retinoate + H+ + H2O + NADP+ in the cytosol. HMR_6664 (EC 1.14.-.-), encoded by LOC100926797. PMID 12091498, 10823918.
- 4-oxo-9-cis-retinoate + UDP-glucuronate <=> 4-oxo-9-cis-retinoyl-beta-glucuronide + UDP in the cytosol. HMR_6668 (EC 2.4.1.17), encoded by ENSSHAG00000000317 or LOC100919527. PMID 8295481.
- 4-oxo-9-cis-retinoate + H+ + NADPH <=> 9-cis-4-oxo-13,14-dihydro-retinoate + NADP+ in the cytosol. HMR_6670 (EC 1.1.1.-), encoded by BDH2 or RDH13 or SDR42E2 or LOC100921013 or RDH14 or LOC100927996 or CTBP1 or LOC100923904 or SDR42E1 or RDH10 or LOC100913554 or ENSSHAG00000016150 or MDH1B or SDR9C7 or SLC39A7 or HSD3B7 or ENSSHAG00000027240 or HTATIP2 or ENSSHAG00000028713 or HSD17B11 or HSD11B2 or CBR4. PMID 12117568.
- 9-cis-retinoate + UDP-glucuronate => 9-cis-retinoyl-beta-D-glucuronide + UDP in the cytosol. HMR_6666 (EC 2.4.1.17), encoded by ENSSHAG00000000317 or LOC100919527. PMID 8295481.
- 13-cis-retinal + H2O + NAD+ <=> 13-cis-retinoate + 2 H+ + NADH in the cytosol. HMR_6675 (EC 1.2.1.36), encoded by LOC100919222 or ALDH1A2 or LOC100918961 or LOC100918704. PMID 10559215, 11007799.
- 13-cis-retinoate + UDP-glucuronate => 13-cis-retinoyl-glucuronide + UDP in the cytosol. HMR_6679 (EC 2.4.1.17), encoded by ENSSHAG00000000317 or LOC100919527. PMID 10702251.
- 13-cis-retinoate + H+ + NADPH + O2 => 4-oxo-13-cis-retinoate + H2O + NADP+ in the cytosol. HMR_6681 (EC 1.14.-.-), encoded by LOC100926797. PMID 12091498, 10823918.
- 13-cis-retinoate + H+ + NADPH + O2 => 5,6-epoxy-13-cis-retinoate + H2O + NADP+ in the cytosol. HMR_6683 (EC 1.14.-.-), encoded by LOC100926797. PMID 11221542.
- 5,6-epoxy-13-cis-retinoate + UDP-glucuronate => rac-5,6-epoxy-retinoyl-beta-D-glucuronide + UDP in the cytosol. HMR_6685 (EC 2.4.1.17), encoded by ENSSHAG00000000317 or LOC100919527. PMID 10702251.
- 13-cis-retinoate + H+ + NADPH + O2 => 5,8-epoxy-13-cis-retinoate + H2O + NADP+ in the cytosol. HMR_6687 (EC 1.14.-.-), encoded by LOC100926797. PMID 11221542.
- 13-cis-retinal + H2O + NADP+ <=> 13-cis-retinoate + 2 H+ + NADPH in the cytosol. HMR_8699, no gene assigned.
- 2 13-cis-retinoate + O2 => 2 13-cis-oxo-retinoate in the cytosol. HMR_8706, no gene assigned.
- 13-cis-retinal + H2O + NAD+ <=> 13-cis-retinoate + 2 H+ + NADH in the endoplasmic reticulum. HMR_6676 (EC 1.2.1.36), encoded by LOC100919222 or ALDH1A2 or LOC100918961 or LOC100918704. PMID 10559215, 11007799.
- 13-cis-retinoate + UDP-glucuronate => 13-cis-retinoyl-beta-D-glucuronide + UDP in the endoplasmic reticulum. HMR_6680 (EC 2.4.1.17), encoded by ENSSHAG00000000317 or LOC100919527. PMID 10702251.
- 13-cis-retinoate + H+ + NADPH + O2 => 4-oxo-13-cis-retinoate + H2O + NADP+ in the endoplasmic reticulum. HMR_6682 (EC 1.14.-.-), encoded by LOC100926797. PMID 12091498, 10823918.
- 13-cis-retinoate + H+ + NADPH + O2 => 5,6-epoxy-13-cis-retinoate + H2O + NADP+ in the endoplasmic reticulum. HMR_6684 (EC 1.14.-.-), encoded by LOC100926797. PMID 11221542.
- 5,6-epoxy-13-cis-retinoate + UDP-glucuronate => rac-5,6-epoxy-retinoyl-beta-D-glucuronide + UDP in the endoplasmic reticulum. HMR_6686 (EC 2.4.1.17), encoded by ENSSHAG00000000317 or LOC100919527. PMID 10702251.
- 13-cis-retinoate + UDP-glucuronate => 13-cis-retinoyl-glucuronide + UDP in the endoplasmic reticulum. HMR_8717 (EC 2.4.1.17), encoded by LOC100919527.
- 13-cis-retinal + H+ + NADPH + O2 => 4-OH-13-cis-retinal + H2O + NADP+ in the cytosol. HMR_6677 (EC 1.14.-.-), encoded by LOC100934553. PMID 9647871.
- 13-cis-retinal + H+ + NADPH + O2 => 4-OH-13-cis-retinal + H2O + NADP+ in the endoplasmic reticulum. HMR_6678 (EC 1.14.-.-), encoded by LOC100934553. PMID 9647871.
- A2PE-H2 + FAD <=> A2PE + FADH2 in the cytosol. HMR_6692, no gene assigned.
- A2PE + H2O <=> H+ + N-retinylidene-N-retinylethanolamine + phosphatidate-LD-PE pool in the cytosol. HMR_6693, no gene assigned.
- N-retinylidene-N-retinylethanolamine <=> iso-A2E(13-cis) in the cytosol. HMR_6694, no gene assigned. PMID 10852960, 11756445.
- N-retinylidene-N-retinylethanolamine <=> iso-A2E(11-cis) in the cytosol. HMR_6695, no gene assigned. PMID 11756445, 10852960.
- N-retinylidene-N-retinylethanolamine <=> iso-A2E(9-cis) in the cytosol. HMR_6697, no gene assigned. PMID 10852960, 11756445.
- N-retinylidene-N-retinylethanolamine <=> iso-A2E(9,13-di-cis) in the cytosol. HMR_6699, no gene assigned. PMID 11756445, 10852960.
- beta-carotene + O2 => 2 retinal in the cytosol. HMR_8697 (EC 3.1.6.14), encoded by BCO1.

Genes: DHRS3, LOC100923904, RDH10, DHRS9, RDH8, LOC100923639, LOC100926600, LOC100920753, LOC100928233, LOC100931687, LOC100921013, RDH5, LOC100927996, ADHFE1, ENSSHAG00000031751, LOC100934553, AWAT1, AWAT2, RBP2, RBP1, LRAT, DGAT1, DGAT2, ENSSHAG00000000745, LOC100931141, LOC100925057, PNPLA3, LOC100929190, LOC100930838, LIPG, LOC100922782, LIPC, CEL, DAGLB, PNPLA4, RBP4, LOC100920499, PNLIPRP1, DAGLA, PNPLA2, ENSSHAG00000027628, LOC100929283, RPE65, ENSSHAG00000001470, RBP3, LOC100913817, RLBP1, RPP14, LOC100926797, LOC100919222, ALDH1A2, LOC100918961, LOC100918704, LOC116421952, LOC100917074, LOC100922197, LOC100925276, LOC111719596, LOC100923691, LOC111719567, LOC100925532, ENSSHAG00000004221, LOC100916556, LOC100931836, LOC100913664, LOC100934899, LOC100918011, LOC100929873, LOC100926939, LOC100916811, LOC100935353, LOC100931571, ENSSHAG00000025993, ENSSHAG00000000317, LOC100919527, BDH2, RDH13, SDR42E2, RDH14, CTBP1, SDR42E1, LOC100913554, ENSSHAG00000016150, MDH1B, SDR9C7, SLC39A7, HSD3B7, ENSSHAG00000027240, HTATIP2, ENSSHAG00000028713, HSD17B11, HSD11B2, CBR4, BCO1